# CALD1
Organism: Homo sapiens
Evidence: text mining, prediction, high-throughput screens or automatic expansion of pathway diagrams; not curated as such by hand
Identifier: Q05682
Protein name: Caldesmon

Text-mined or predicted regulation:
- CDK5 (Cyclin-dependent kinase 5) acts on CALD1 [Sparser; PMID 21791703]
- GSK3B (Glycogen synthase kinase-3 beta) acts on CALD1 [NetworKIN; PMID 17570479]
- INSR (Insulin receptor) acts on CALD1 [NetworKIN; PMID 17570479]
- MAPK14 (Mitogen-activated protein kinase 14) acts on CALD1 [NetworKIN; PMID 17570479]
- MAPK8 (Mitogen-activated protein kinase 8) acts on CALD1 [NetworKIN; PMID 17570479]
- PRKACB (cAMP-dependent protein kinase catalytic subunit beta) acts on CALD1 [NetworKIN; PMID 17570479]
- AR (Androgen receptor) regulates transcription of CALD1 [HTRIdb, ReMap, DoRothEA confidence D; PMID 20610535]
- TP53 (Cellular tumor antigen p53) induces transcription of CALD1 [GEREDB, PAZAR, ReMap, DoRothEA confidence B; PMID 19349302]
- Transcription factors without a cited paper, each regulates transcription of CALD1: ATF2, ATF3, CEBPB, CEBPG, CREB1, CUX1, E2F7, GRHL2, GTF2B, HOXB13, MAFF, MAFG, MAFK, MYOD1, NCOA3, ONECUT1, OTX2, PBX3, PKNOX1, PPARG, RELA, RFX5, RUNX2, SP1, SPIB, TAL1, TEAD4, TP63, TP73, USF2, XBP1, YY1, ZNF92 [ReMap, DoRothEA confidence D]; CDX2, FOSL2, FOXK1 [HOCOMOCO, ReMap, DoRothEA confidence C]; CEBPA, GATA2 [JASPAR, PAZAR, ReMap, DoRothEA confidence B]; CTCF, E2F1, EGR1, ESR1, GATA3, PRDM14, SOX2, STAT1, TFAP2C [PAZAR, DoRothEA confidence D]; ETS1 [ARACNe-GTEx, PAZAR, DoRothEA confidence D]; FOS, FOXO1, JUND, MYBL2, USF1 [JASPAR, ReMap, DoRothEA confidence C]; FOXA1 [ENCODE-proximal, HOCOMOCO, PAZAR, ReMap, DoRothEA confidence B]; FOXA2 [ENCODE-proximal, ReMap, DoRothEA confidence D]; FOXP1 [JASPAR, PAZAR, DoRothEA confidence C]; HNF4A [PAZAR, ReMap, DoRothEA confidence B]; MITF [ARACNe-GTEx, PAZAR, ReMap, DoRothEA confidence B]; NFE2L1, NFIC, PGR, TEAD1 [ARACNe-GTEx, ReMap, DoRothEA confidence C]
- Phosphorylation at Ser462 by CDK2 [KEA; PMID 17570479]; GSK3B [KEA; PMID 17570479]
- Phosphorylation at Thr638 by MAPK8 [KEA; PMID 17570479]
- Phosphorylation at Ser724 by CDK2 [KEA; PMID 17570479]; MAPK3 [PhosphoNetworks]
- Phosphorylation at Thr730 by MAPK8 [KEA; PMID 17570479]; MAPK3 [PhosphoNetworks]
- Phosphorylation at Ser744 by PRKACB [KEA; PMID 17570479]
- Phosphorylation at Ser759 by GSK3B [KEA; PMID 17570479]; MAPK14 [KEA; PMID 17570479]
- Phosphorylation at Ser789 by PRKCA [REACH; PMID 16627824]; CDK5 [Sparser; PMID 21791703]